A KEGG organism pathway
Organism: Vagococcus fluvialis (Prokaryotes > Bacteria > Bacilli > Vagococcus)
Projected from a reference pathway through KEGG orthologs, so not all of it need apply to this organism.

Reaction sequence 1:
Step 1: Pyruvate + Thiamin diphosphate => 2-(alpha-Hydroxyethyl)thiamine diphosphate. Pyruvate + Thiamin diphosphate <=> 2-(alpha-Hydroxyethyl)thiamine diphosphate + CO2 (R00014, EC 1.2.4.1). Catalysed by pyruvate dehydrogenase E1 component subunit alpha: pdhA (K5K99_07365), K5K99_09840; pyruvate dehydrogenase E1 component subunit beta: K5K99_07370, K5K99_09835.
Step 2: 2-(alpha-Hydroxyethyl)thiamine diphosphate + Enzyme N6-(lipoyl)lysine <=> [Dihydrolipoyllysine-residue acetyltransferase] S-acetyldihydrolipoyllysine + Thiamin diphosphate (R03270, EC 1.2.4.1). Catalysed by pyruvate dehydrogenase E1 component subunit alpha: pdhA, K5K99_09840; pyruvate dehydrogenase E1 component subunit beta: K5K99_07370, K5K99_09835.
Step 3: [Dihydrolipoyllysine-residue acetyltransferase] S-acetyldihydrolipoyllysine <=> Acetyl-CoA + Enzyme N6-(dihydrolipoyl)lysine. Acetyl-CoA + Enzyme N6-(dihydrolipoyl)lysine <=> CoA + [Dihydrolipoyllysine-residue acetyltransferase] S-acetyldihydrolipoyllysine (R02569, EC 2.3.1.12). Catalysed by pyruvate dehydrogenase E2 component (dihydrolipoyllysine-residue acetyltransferase): K5K99_06390, K5K99_07375, K5K99_09830, K5K99_12505.
- Alternative to steps 1-3: Pyruvate => Acetyl-CoA. Pyruvate + CoA + NAD+ <=> Acetyl-CoA + CO2 + NADH + H+ (R00209, EC 1.2.1.104). Catalysed by pyruvate dehydrogenase E1 component subunit alpha: pdhA, K5K99_09840; pyruvate dehydrogenase E1 component subunit beta: K5K99_07370, K5K99_09835; dihydrolipoyl dehydrogenase: lpdA (K5K99_06395), lpdA (K5K99_07380), lpdA (K5K99_09850), lpdA (K5K99_11295), lpdA (K5K99_12520); pyruvate dehydrogenase E2 component (dihydrolipoyllysine-residue acetyltransferase): K5K99_06390, K5K99_07375, K5K99_09830, K5K99_12505. Alternatively: 2 Reduced ferredoxin + Acetyl-CoA + CO2 + 2 H+ <=> 2 Oxidized ferredoxin + Pyruvate + CoA (R01196, EC 1.2.7.1). Catalysed by pyruvate-ferredoxin/flavodoxin oxidoreductase: nifJ (K5K99_07230), nifJ (K5K99_12320). Alternatively: Pyruvate + CoA + Oxidized flavodoxin <=> Acetyl-CoA + CO2 + Reduced flavodoxin (R10866, EC 1.2.8.1). Catalysed by pyruvate-ferredoxin/flavodoxin oxidoreductase: nifJ.
Step 4: Enzyme N6-(dihydrolipoyl)lysine <=> Enzyme N6-(lipoyl)lysine. Enzyme N6-(dihydrolipoyl)lysine + NAD+ <=> Enzyme N6-(lipoyl)lysine + NADH + H+ (R07618, EC 1.8.1.4). Catalysed by dihydrolipoyl dehydrogenase: lpdA.

Further reactions:
- Fumarate <=> (S)-Malate. (S)-Malate <=> Fumarate + H2O (R01082, EC 4.2.1.2). Catalysed by fumarate hydratase, class II: K5K99_10395.
- Pyruvate => Oxaloacetate. ATP + Pyruvate + HCO3- <=> ADP + Orthophosphate + Oxaloacetate (R00344, EC 6.4.1.1). Catalysed by pyruvate carboxylase: K5K99_08250.

This pathway is Citrate cycle (TCA cycle) - Vagococcus fluvialis.
KEGG pathway vfv00020
Class: Metabolism > Carbohydrate metabolism

Modules complete in this genome:
- Pyruvate oxidation, pyruvate => acetyl-CoA (M00307)
